Thiamine diphosphate biosynthesis in Thermoanaerobacterium aotearoense SCUT27

Class: Cofactor biosynthesis. Proteins placed by automatic annotation (unreviewed entries).

Sub-pathway: 4-methyl-5-(2-phosphoethyl)-thiazole from 5-(2-hydroxyethyl)-4-methylthiazole
Step 1 of 1: hydroxyethylthiazole kinase (EC 2.7.1.50). Genes: thiM (V518_1782, W9EAT5)
  5-(2-hydroxyethyl)-4-methylthiazole + ATP = 4-methyl-5-(2-phosphooxyethyl)-thiazole + ADP + H(+) [RHEA:24212]

Sub-pathway: thiamine phosphate from 4-amino-2-methyl-5-diphosphomethylpyrimidine and 4-methyl-5-(2-phosphoethyl)-thiazole
Step 1 of 1: thiamine phosphate synthase (EC 2.5.1.3). Genes: thiE (V518_1781, W9EE84)
  2-[(2R,5Z)-2-carboxy-4-methylthiazol-5(2H)-ylidene]ethyl phosphate + 4-amino-2-methyl-5-(diphosphooxymethyl)pyrimidine + 2 H(+) = thiamine phosphate + CO2 + diphosphate [RHEA:47844]
  4-methyl-5-(2-phosphooxyethyl)-thiazole + 4-amino-2-methyl-5-(diphosphooxymethyl)pyrimidine + H(+) = thiamine phosphate + diphosphate [RHEA:22328]
  2-(2-carboxy-4-methylthiazol-5-yl)ethyl phosphate + 4-amino-2-methyl-5-(diphosphooxymethyl)pyrimidine + 2 H(+) = thiamine phosphate + CO2 + diphosphate [RHEA:47848]

Not placed at a step:
Member: tRNA uracil 4-sulfurtransferase (EC 2.8.1.4). Genes: thiI (V518_1522, W9EFD8)
  [ThiI sulfur-carrier protein]-S-sulfanyl-L-cysteine + a uridine in tRNA + 2 reduced [2Fe-2S]-[ferredoxin] + ATP + H(+) = [ThiI sulfur-carrier protein]-L-cysteine + a 4-thiouridine in tRNA + 2 oxidized [2Fe-2S]-[ferredoxin] + AMP + diphosphate [RHEA:24176]
  [ThiS sulfur-carrier protein]-C-terminal Gly-Gly-AMP + S-sulfanyl-L-cysteinyl-[cysteine desulfurase] + AH2 = [ThiS sulfur-carrier protein]-C-terminal-Gly-aminoethanethioate + L-cysteinyl-[cysteine desulfurase] + A + AMP + 2 H(+) [RHEA:43340]
Member: phosphomethylpyrimidine synthase (EC 4.1.99.17). Genes: thiC (V518_1634, W9EEK0)
  5-amino-1-(5-phospho-beta-D-ribosyl)imidazole + S-adenosyl-L-methionine = 4-amino-2-methyl-5-(phosphooxymethyl)pyrimidine + CO + 5'-deoxyadenosine + formate + L-methionine + 3 H(+) [RHEA:24840]
